FAD biosynthesis in Nitrosomonas ureae

Class: Cofactor biosynthesis. Proteins placed by automatic annotation (unreviewed entries).

Sub-pathway: FAD from FMN
Step 1 of 1: FAD synthase (EC 2.7.7.2); riboflavin kinase (EC 2.7.1.26). Genes: SAMN05216406_12429 (A0A1H2FT19)
  FMN + ATP + H(+) = FAD + diphosphate [RHEA:17237]
  riboflavin + ATP = FMN + ADP + H(+) [RHEA:14357]
